Organism: Tolumonas auensis DSM 9187, genome GCF_000023065.1 (Gammaproteobacteria); 7 of 9 orthologous groups of one pathway present.

- SecA, Preprotein translocase subunit SecA (COG0653): TOLA_RS02750 (WP_012728760.1, 907 aa)
- SecB, Preprotein translocase subunit SecB (COG1952): TOLA_RS02630 (WP_012728736.1, 157 aa)
- SecE, Preprotein translocase subunit SecE (COG0690): TOLA_RS14280 (WP_015879831.1, 127 aa)
- SecG, Protein translocase subunit SecG (COG1314): TOLA_RS11425 (WP_015879315.1, 115 aa)
- SecY, Preprotein translocase subunit SecY (COG0201): TOLA_RS00620 (WP_012728348.1, 443 aa)
- Srp, Signal recognition particle GTPase Srp/Ffh (COG0541): TOLA_RS14320 (WP_015879836.1, 457 aa)
- YidC, Membrane protein insertase Oxa1/YidC/SpoIIIJ (COG0706): TOLA_RS16240 (WP_015880204.1, 549 aa)
Not found in this genome: FtsY (COG0552), Oxa1 (COG1422)

Pathway or system: Sec pathway.
